Carbohydrate-active enzymes of one genome, by CAZy family (locus or protein name [GenBank protein]).
Glycoside Hydrolases (GH) in 33 proteins; GlycosylTransferases (GT) in 16 proteins; Polysaccharide Lyases (PL) in 2 proteins; Carbohydrate Esterases (CE) in 2 proteins; Carbohydrate-Binding Modules (CBM) in 8 proteins

GH1 (3): ABVA15_06620 [XHV63129.1]; ABVA15_07930 [XHV63381.1]; ABVA15_03155 [XHV64377.1]
GH2 (2): ABVA15_07880 [XHV63371.1]; ABVA15_07010 (UidA) [XHV63202.1]
GH3 (1): ABVA15_06975 [XHV63195.1]
GH13 (5): ABVA15_01830 [XHV64138.1]; ABVA15_01310 (DexB) [XHV64050.1]; ABVA15_09090 [XHV63589.1]; ABVA15_02975 [XHV64344.1]; ABVA15_10040 (TreC) [XHV63764.1]
GH23 (1): ABVA15_04970 [XHV64719.1]
GH25 (1): ABVA15_03325 [XHV64411.1]
GH32 (1): ABVA15_08955 [XHV63562.1]
GH35 (1): ABVA15_03625 [XHV64466.1]
GH38 (1): ABVA15_07950 [XHV63385.1]
GH73 (4): ABVA15_08915 [XHV63554.1]; ABVA15_08750 [XHV63525.1]; ABVA15_04290 [XHV64592.1]; ABVA15_04295 [XHV64593.1]
GH77 (1): ABVA15_06480 (MalQ) [XHV63103.1]
GH84 (1): ABVA15_07935 [XHV63382.1]
GH88 (1): ABVA15_03475 [XHV64438.1]
GH92 (1): ABVA15_07920 [XHV63379.1]
GH125 (1): ABVA15_07945 [XHV63384.1]
GH170 (1): ABVA15_06610 (fragment) [XHV64835.1]
GHnc (3): ABVA15_05065 [XHV64736.1]; ABVA15_10435 [XHV63835.1]; ABVA15_01575 [XHV64099.1]
GT2 (4): ABVA15_02945 [XHV64339.1]; ABVA15_04015 [XHV64537.1]; ABVA15_03990 [XHV64532.1]; ABVA15_04005 [XHV64535.1]
GT4 (4): ABVA15_04030 [XHV64540.1]; ABVA15_02980 [XHV64345.1]; ABVA15_03985 (Cps2T) [XHV64531.1]; ABVA15_02985 [XHV64346.1]
GT5 (1): ABVA15_03830 (GlgA) [XHV64503.1]
GT28 (1): ABVA15_07525 [XHV63305.1]
GT35 (1): ABVA15_06475 (GlgP) [XHV63102.1]
GT51 (3): ABVA15_08230 (Pbp1A) [XHV63426.1]; ABVA15_09890 (Pbp2A) [XHV63737.1]; ABVA15_00765 (Pbp1B) [XHV63951.1]
GT119 (2): ABVA15_03710 [XHV64480.1]; ABVA15_03360 [XHV64418.1]
PL12 (1): ABVA15_03455 [XHV64434.1]
CE4 (1): ABVA15_07080 [XHV63216.1]
CE9 (1): ABVA15_08400 (NagA) [XHV63459.1]
CBM34+GH13 (1): ABVA15_06530 [XHV63113.1]
CBM41+CBM41+CBM48+GH13 (1): ABVA15_01315 [XHV64051.1]
CBM41+CBM48+GH13 (1): ABVA15_03810 (PulA) [XHV64823.1]
CBM48+GH13 (1): ABVA15_03815 (GlgB) [XHV64500.1]
CBM50 (1): ABVA15_02715 [XHV64304.1]
CBM70+PL8 (1): ABVA15_03505 [XHV64444.1]

Together, these records describe Streptococcus dysgalactiae subsp. equisimilis MGCS36028.